IMP biosynthesis via de novo pathway in Paracidovorax valerianellae

Class: Purine metabolism. Proteins placed by automatic annotation (unreviewed entries).

Sub-pathway: IMP from 5-formamido-1-(5-phospho-D-ribosyl)imidazole-4-carboxamide
Step 1 of 1: IMP cyclohydrolase (EC 3.5.4.10); phosphoribosylaminoimidazolecarboxamide formyltransferase (EC 2.1.2.3). Genes: purH (SAMN05192589_103349, A0A1G6PV42)
  IMP + H2O = 5-formamido-1-(5-phospho-D-ribosyl)imidazole-4-carboxamide [RHEA:18445]
  (6R)-10-formyltetrahydrofolate + 5-amino-1-(5-phospho-beta-D-ribosyl)imidazole-4-carboxamide = 5-formamido-1-(5-phospho-D-ribosyl)imidazole-4-carboxamide + (6S)-5,6,7,8-tetrahydrofolate [RHEA:22192]

Sub-pathway: N(1)-(5-phospho-D-ribosyl)glycinamide from 5-phospho-alpha-D-ribose 1-diphosphate
Step 1 of 2: amidophosphoribosyltransferase (EC 2.4.2.14). Genes: purF (SAMN05192589_11090, A0A1G6YK15)
  5-phospho-beta-D-ribosylamine + L-glutamate + diphosphate = 5-phospho-alpha-D-ribose 1-diphosphate + L-glutamine + H2O [RHEA:14905]
Step 2 of 2: phosphoribosylamine--glycine ligase (EC 6.3.4.13). Genes: purD (SAMN05192589_106215, A0A1G6V0K1)
  5-phospho-beta-D-ribosylamine + glycine + ATP = N(1)-(5-phospho-beta-D-ribosyl)glycinamide + ADP + phosphate + H(+) [RHEA:17453]

Sub-pathway: N(2)-formyl-N(1)-(5-phospho-D-ribosyl)glycinamide from N(1)-(5-phospho-D-ribosyl)glycinamide (10-formyl THF route)
Step 1 of 1: phosphoribosylglycinamide formyltransferase 1 (EC 2.1.2.2). Genes: purN (SAMN05192589_102461, A0A1G6MMX8)
  N(1)-(5-phospho-beta-D-ribosyl)glycinamide + (6R)-10-formyltetrahydrofolate = N(2)-formyl-N(1)-(5-phospho-beta-D-ribosyl)glycinamide + (6S)-5,6,7,8-tetrahydrofolate + H(+) [RHEA:15053]

Sub-pathway: N(2)-formyl-N(1)-(5-phospho-D-ribosyl)glycinamide from N(1)-(5-phospho-D-ribosyl)glycinamide (formate route)
Step 1 of 1: phosphoribosylglycinamide formyltransferase 2 (EC 6.3.1.21). Genes: purT (SAMN05192589_12817, A0A1G7FCL6)
  N(1)-(5-phospho-beta-D-ribosyl)glycinamide + formate + ATP = N(2)-formyl-N(1)-(5-phospho-beta-D-ribosyl)glycinamide + ADP + phosphate + H(+) [RHEA:24829]

Sub-pathway: 5-amino-1-(5-phospho-D-ribosyl)imidazole from N(2)-formyl-N(1)-(5-phospho-D-ribosyl)glycinamide
Step 1 of 2: phosphoribosylformylglycinamidine synthase (EC 6.3.5.3). Genes: purL (SAMN05192589_106114, A0A1G6ULC1)
  N(2)-formyl-N(1)-(5-phospho-beta-D-ribosyl)glycinamide + L-glutamine + ATP + H2O = 2-formamido-N(1)-(5-O-phospho-beta-D-ribosyl)acetamidine + L-glutamate + ADP + phosphate + H(+) [RHEA:17129]
Step 2 of 2: phosphoribosylformylglycinamidine cyclo-ligase (EC 6.3.3.1). Genes: purM (SAMN05192589_102328, A0A1G6M527)
  2-formamido-N(1)-(5-O-phospho-beta-D-ribosyl)acetamidine + ATP = 5-amino-1-(5-phospho-beta-D-ribosyl)imidazole + ADP + phosphate + H(+) [RHEA:23032]

Sub-pathway: 5-amino-1-(5-phospho-D-ribosyl)imidazole-4-carboxylate from 5-amino-1-(5-phospho-D-ribosyl)imidazole (N5-CAIR route)
Step 1 of 2: 5-(carboxyamino)imidazole ribonucleotide synthase (EC 6.3.4.18). Genes: purK (SAMN05192589_104415, A0A1G6SEG3)
  5-amino-1-(5-phospho-beta-D-ribosyl)imidazole + hydrogencarbonate + ATP = 5-carboxyamino-1-(5-phospho-D-ribosyl)imidazole + ADP + phosphate + 2 H(+) [RHEA:19317]
Step 2 of 2: 5-(carboxyamino)imidazole ribonucleotide mutase (EC 5.4.99.18). Genes: purE (SAMN05192589_104416, A0A1G6SDY5)
  5-carboxyamino-1-(5-phospho-D-ribosyl)imidazole + H(+) = 5-amino-1-(5-phospho-D-ribosyl)imidazole-4-carboxylate [RHEA:13193]

Sub-pathway: 5-amino-1-(5-phospho-D-ribosyl)imidazole-4-carboxamide from 5-amino-1-(5-phospho-D-ribosyl)imidazole-4-carboxylate
Step 1 of 2: phosphoribosylaminoimidazolesuccinocarboxamide synthase (EC 6.3.2.6). Genes: purC (SAMN05192589_104419, A0A1G6SE65)
  5-amino-1-(5-phospho-D-ribosyl)imidazole-4-carboxylate + L-aspartate + ATP = (2S)-2-[5-amino-1-(5-phospho-beta-D-ribosyl)imidazole-4-carboxamido]succinate + ADP + phosphate + 2 H(+) [RHEA:22628]
Step 2 of 2: adenylosuccinate lyase (EC 4.3.2.2). Genes: SAMN05192589_104261 (A0A1G6RWB8)
  N(6)-(1,2-dicarboxyethyl)-AMP = fumarate + AMP [RHEA:16853]
  (2S)-2-[5-amino-1-(5-phospho-beta-D-ribosyl)imidazole-4-carboxamido]succinate = 5-amino-1-(5-phospho-beta-D-ribosyl)imidazole-4-carboxamide + fumarate [RHEA:23920]

Sub-pathway: formate from 10-formyl-5,6,7,8-tetrahydrofolate
Step 1 of 1: formyltetrahydrofolate deformylase (EC 3.5.1.10). Genes: purU (SAMN05192589_11188, A0A1G6ZIF1)
  (6R)-10-formyltetrahydrofolate + H2O = (6S)-5,6,7,8-tetrahydrofolate + formate + H(+) [RHEA:19833]
